MapMan bin: Nutrient uptake > nitrogen assimilation > nitrate uptake system > nitrate transporter (NRT2)
Species: Malus domestica
Database: MapMan bin assignment (PLAZA 5.0)
Identifier: 25.1.2.5
Parent bin: Nutrient uptake > nitrogen assimilation > nitrate uptake system

Genes assigned to this bin (7):
- MD03G1124900
- MD03G1125000
- MD09G1028900
- MD11G1141700
- MD11G1141800
- MD13G1096700
- MD17G1030600
